L-serine biosynthesis in Paludisphaera borealis

Class: Amino-acid biosynthesis. Proteins placed by automatic annotation (unreviewed entries).

Sub-pathway: L-serine from 3-phospho-D-glycerate
Step 1 of 3: phosphoglycerate dehydrogenase (EC 1.1.1.95); 2-oxoglutarate reductase (EC 1.1.1.399). Genes: serA (BSF38_00051, A0A1U7CI91)
  (2R)-3-phosphoglycerate + NAD(+) = 3-phosphooxypyruvate + NADH + H(+) [RHEA:12641]
  (R)-2-hydroxyglutarate + NAD(+) = 2-oxoglutarate + NADH + H(+) [RHEA:49612]
